Pathway: Pinene, camphor and geraniol degradation - Paenibacillus albicereus
KEGG pathway palr00907
Organism: Paenibacillus albicereus (Prokaryotes > Bacteria > Bacilli > Paenibacillus)
Genes are placed on KEGG's reference pathway by orthology. The organism may not use every step.
Class: Metabolism > Metabolism of terpenoids and polyketides

Reactions
* 7-Methyl-3-oxo-6-octenoyl-CoA => 5-Methylhex-4-enoyl-CoA. 7-Methyl-3-oxo-6-octenoyl-CoA + CoA <=> 5-Methylhex-4-enoyl-CoA + Acetyl-CoA (R08091, EC 2.3.1.16). Catalysed by acetyl-CoA acyltransferase: HGI30_11545.
* 5-Methyl-3-oxo-4-hexenoyl-CoA => 3-Methylcrotonyl-CoA. 5-Methyl-3-oxo-4-hexenoyl-CoA + CoA <=> 3-Methylcrotonyl-CoA + Acetyl-CoA (R08095, EC 2.3.1.16). Catalysed by acetyl-CoA acyltransferase: HGI30_11545.
